RNA processing > organelle machinery
Spirodela polyrhiza, MapMan bin assignment (MapMan store resource 545)

Identifier: 16.6
Parent bin: RNA processing
Child terms with annotated genes: RNA processing > organelle machinery > pre-RNA splicing (52); RNA processing > organelle machinery > RNA modification (77); RNA processing > organelle machinery > RNA homeostasis (22)

RNA processing > organelle machinery > pre-RNA splicing (52):
spipo5g0071700, yp_004769611.1, spipo9g0056200, spipo2g0019800, spipo1g0087600, spipo21g0033100, spipo0g0119600, spipo31g0013500, spipo17g0002600, spipo12g0024300, spipo23g0031900, spipo12g0022800, spipo17g0007300, spipo6g0020300, spipo7g0017600, spipo6g0042000, spipo16g0010400, spipo2g0037100, spipo5g0044200, spipo14g0041000, yp_006280944.1, spipo18g0009200, spipo7g0013900, spipo4g0069400, spipo2g0065200,
spipo10g0049400, spipo10g0009000, spipo15g0004900, spipo3g0082100, spipo27g0004300, spipo8g0022900, spipo4g0071100, spipo19g0034000, spipo0g0091800, spipo21g0043500, spipo12g0009800, spipo10g0045600, spipo9g0009300, spipo12g0062200, spipo8g0007300, spipo18g0007200, spipo12g0063900, spipo3g0084200, spipo5g0068900, spipo0g0000100, spipo3g0059800, spipo3g0093300, spipo0g0019300, spipo32g0008000, spipo0g0095500,
spipo0g0008000, spipo11g0065400

RNA processing > organelle machinery > RNA modification (77):
spipo9g0007500 spipo2g0059800 spipo5g0005300 spipo19g0011800 spipo13g0019900 spipo29g0006000 spipo1g0048500 spipo20g0017200 spipo6g0056300 spipo0g0053100 spipo17g0047400 spipo19g0019700 spipo9g0017200 spipo15g0035400 spipo1g0044700 spipo5g0057100 spipo2g0019700 spipo0g0080500 spipo10g0019700 spipo3g0052400 spipo9g0047800 spipo26g0018000 spipo4g0096400 spipo15g0007000 spipo2g0111300
spipo4g0024600 spipo3g0022100 spipo8g0049800 spipo0g0068100 spipo2g0063100 spipo0g0034900 spipo11g0063500 spipo21g0028800 spipo12g0038700 spipo21g0010800 spipo4g0007600 spipo7g0022800 spipo21g0030700 spipo15g0008800 spipo1g0054900 spipo3g0096900 spipo27g0020800 spipo8g0016800 spipo22g0011500 spipo28g0018900 spipo5g0067000 spipo4g0101700 spipo4g0048400 spipo15g0007600 spipo3g0076500
spipo21g0008200 spipo3g0013900 spipo8g0011200 spipo3g0015100 spipo13g0000600 spipo5g0078000 spipo4g0029900 spipo1g0089800 spipo9g0056900 spipo12g0014800 spipo1g0022800 spipo22g0011800 spipo12g0048300 spipo6g0013100 spipo3g0096600 spipo32g0008100 spipo15g0025900 spipo21g0004300 spipo13g0020500 spipo1g0104100 spipo0g0021700 spipo11g0000100 spipo2g0085700 spipo32g0004400 spipo2g0013200
spipo0g0141000 spipo0g0075200

RNA processing > organelle machinery > RNA homeostasis (22):
spipo12g0055800, spipo9g0065700, spipo23g0031700, spipo1g0003300, spipo12g0019600, spipo4g0038700, spipo8g0011400, spipo8g0028000, spipo2g0010000, spipo7g0051400, spipo6g0004600, spipo7g0029500, spipo21g0017400, spipo4g0111300, spipo2g0079600, spipo27g0015300, spipo13g0037100, spipo0g0089200, spipo9g0053800, spipo8g0057000, spipo2g0095100, spipo6g0016800
